Pathway: Sphingolipid signaling pathway - Lutra lutra (Eurasian river otter)
KEGG pathway llv04071
Organism: Lutra lutra (Eurasian river otter) (Eukaryotes > Animals > Mammals > Carnivora)
Genes are placed on KEGG's reference pathway by orthology. The organism may not use every step.
Class: Environmental Information Processing > Signal transduction

Sphingomyelin (SM) and its metabolic products are now known to have second messenger functions in a variety of cellular signaling pathways. Particularly, the sphingolipid metabolites, ceramide (Cer) and sphingosine-1-phosphate (S1P), have emerged as a new class of potent bioactive molecules. Ceramide can be generated de novo or by hydrolysis of membrane sphingomyelin by sphingomyelinase (SMase). Ceramide is subsequently metabolized by ceramidase to generate sphingosine (Sph) which in turn produces S1P through phosphorylation by sphingosine kinases 1 and 2 (SphK1, 2). Both ceramide and S1P regulate cellular responses to stress, with generally opposing effects. S1P functions as a growth and survival factor, acting as a ligand for a family of G protein-coupled receptors, whereas ceramide activates intrinsic and extrinsic apoptotic pathways through receptor-independent mechanisms.

## Interactions and regulation (reference wiring, genes placed by orthology)
  TNF activates TNFRSF1A.
  TNFRSF1A activates NSMAF and TRADD.
  TRADD activates TRAF2.
  TRAF2 indirectly activates SPHK1/SPHK2.
  NSMAF activates SMPD2.
  Peroxynitrite indirectly activates SMPD1.
  Adenosine activates ADORA1 group (ADORA1, ADORA3, BDKRB2, OPRD1).
  ADORA1 group activates GNAI2/GNAI1/GNAI3.
  GNAI2/GNAI1/GNAI3 activates PLCB2 group (PLCB2, PLCB1, PLCB4, PLCB3).
  PLCB2 group indirectly activates PRKCE.
  PRKCE activates SPHK1/SPHK2.
  FCER1A group (FCER1A, MS4A2, FCER1G, 125079096 [MS4A2], 125079304 [MS4A2]) binds FYN.
  FYN activates GAB2.
  GAB2 activates PIK3CD group (PIK3CD, PIK3CA, PIK3CB, PIK3R2, PIK3R3, PIK3R1).
  PIK3CD group activates Phosphatidylinositol-3,4,5-trisphosphate.
  Phosphatidylinositol-3,4,5-trisphosphate activates PLD2/PLD1.
  PLD2/PLD1 activates SPHK1/SPHK2.
  N-Acylsphingosine activates CTSD, MAP3K5, PRKCZ and PPP2CB group (PPP2CB, PPP2CA, PPP2R1B, PPP2R1A, PPP2R2D, PPP2R2A, PPP2R2C, PPP2R2B, PPP2R3B, PPP2R3A, PPP2R3C, PPP2R5B, PPP2R5A, PPP2R5D, PPP2R5E, PPP2R5C, 125080841 [PPP2C]).
  MAP3K5 activates MAPK8/MAPK10/MAPK9 and MAPK14 group (MAPK14, MAPK13, MAPK12, MAPK11, 125096321 [P38]).
  MAPK14 group indirectly activates BAX/125086017 [BAX].
  MAPK14 group inhibits AKT3/AKT2/AKT1.
  AKT3/AKT2/AKT1 activates BCL2.
  BCL2 binds TP53.
  MAPK8/MAPK10/MAPK9 indirectly activates BAX/125086017 [BAX].
  CTSD indirectly activates BID.
  BID activates BAX/125086017 [BAX].
  PRKCZ inhibits AKT3/AKT2/AKT1.
  PPP2CB group inhibits AKT3/AKT2/AKT1 and BCL2 by dephosphorylation.
  KNG1 activates ADORA1 group.
  MAPK1/MAPK3 activates SPHK1/SPHK2.
  Sphingosine 1-phosphate activates S1PR1, S1PR2, S1PR3, S1PR4 and S1PR5.
  S1PR2 activates GNAI2/GNAI1/GNAI3, 125083151 [GNAQ] and GNA12/GNA13.
  GNAI2/GNAI1/GNAI3 activates HRAS/KRAS/NRAS and PIK3CD group.
  HRAS/KRAS/NRAS activates RAF1.
  RAF1 activates MAP2K1/MAP2K2 by phosphorylation.
  MAP2K1/MAP2K2 activates MAPK1/MAPK3 by phosphorylation.
  PIK3CD group activates RAC1 group (RAC1, RAC2, RAC3, 125101158 [RAC1]).
  Phosphatidylinositol-3,4,5-trisphosphate activates PDPK1.
  PDPK1 activates AKT3/AKT2/AKT1.
  AKT3/AKT2/AKT1 activates NOS3 by phosphorylation.
  NOS3 activates Nitric oxide.
  PLCB2 group activates D-myo-Inositol 1,4,5-trisphosphate and Diacylglycerol.
  Diacylglycerol activates PRKCA/PRKCB/PRKCG.
  125083151 [GNAQ] activates PLCB2 group.
  GNA12/GNA13 activates RHOA.
  RHOA activates ROCK1/ROCK2.
  ROCK1/ROCK2 activates PTEN and NFKB1/RELA.
  S1PR1 activates GNAI2/GNAI1/GNAI3.
  S1PR5 activates GNAI2/GNAI1/GNAI3 and GNA12/GNA13.
  S1PR3 activates GNAI2/GNAI1/GNAI3, 125083151 [GNAQ] and GNA12/GNA13.
  S1PR4 activates GNAI2/GNAI1/GNAI3 and GNA12/GNA13.

## Genes
  SPTLC1 (125083425): serine palmitoyltransferase 1 isoform X1 [K00654; EC 2.3.1.50]
  SPTLC2 (125103794): serine palmitoyltransferase 2 [K00654; EC 2.3.1.50]
  SPTLC3 (125109737): serine palmitoyltransferase 3 [K00654; EC 2.3.1.50]
  PIK3CD (125096824): phosphatidylinositol 4,5-bisphosphate 3-kinase catalytic subunit delta isoform isoform X1 [K00922; EC 2.7.1.153]
  PIK3CA (125100627): phosphatidylinositol 4,5-bisphosphate 3-kinase catalytic subunit alpha isoform [K00922; EC 2.7.1.153]
  PIK3CB (125103868): phosphatidylinositol 4,5-bisphosphate 3-kinase catalytic subunit beta isoform [K00922; EC 2.7.1.153]
  PTEN (125084450): phosphatidylinositol 3,4,5-trisphosphate 3-phosphatase and dual-specificity protein phosphatase PTEN isoform X1 [K01110; EC 3.1.3.16, 3.1.3.48, 3.1.3.67]
  PLD2 (125087157): phospholipase D2 isoform X1 [K01115; EC 3.1.4.4]
  PLD1 (125100378): phospholipase D1 isoform X1 [K01115; EC 3.1.4.4]
  CTSD (125078652): cathepsin D isoform X1 [K01379; EC 3.4.23.5]
  ACER2 (125083468): alkaline ceramidase 2 isoform X1 [K01441; EC 3.5.1.23]
  ACER1 (125088407): alkaline ceramidase 1 [K01441; EC 3.5.1.23]
  SGPL1 (125084649): sphingosine-1-phosphate lyase 1 isoform X1 [K01634; EC 4.1.2.27]
  125086017: apoptosis regulator BAX-like [K02159]
  BAX (125089829): apoptosis regulator BAX [K02159]
  BCL2 (125081686): apoptosis regulator Bcl-2 isoform X1 [K02161]
  NFKB1 (125093224): nuclear factor NF-kappa-B p105 subunit isoform X1 [K02580]
  PIK3R2 (125082268): phosphatidylinositol 3-kinase regulatory subunit beta [K02649]
  PIK3R3 (125097558): phosphatidylinositol 3-kinase regulatory subunit gamma [K02649]
  PIK3R1 (125099801): phosphatidylinositol 3-kinase regulatory subunit alpha isoform X1 [K02649]
  PRKCA (125087644): protein kinase C alpha type isoform X1 [K02677; EC 2.7.11.13]
  HRAS (125078621): GTPase HRas isoform X1 [K02833]
  TNF (125103142): tumor necrosis factor isoform X1 [K03156]
  TNFRSF1A (125107758): tumor necrosis factor receptor superfamily member 1A-like isoform X1 [K03158]
  TRADD (125088780): tumor necrosis factor receptor type 1-associated DEATH domain protein [K03171]
  TRAF2 (125083298): TNF receptor-associated factor 2 isoform X1 [K03173; EC 2.3.2.27]
  PPP2R1B (125078654): LOW QUALITY PROTEIN: serine/threonine-protein phosphatase 2A 65 kDa regulatory subunit A beta isoform-like [K03456]
  PPP2R1A (125088881): serine/threonine-protein phosphatase 2A 65 kDa regulatory subunit A alpha isoform [K03456]
  KNG1 (125101886): kininogen-2-like isoform X1 [K03898]
  BDKRB2 (125105616): bradykinin receptor B2 [K03916]
  OPRD1 (125098879): delta-type opioid receptor [K04213]
  ADORA1 (125085965): adenosine receptor A1 [K04265]
  ADORA3 (125098781): adenosine receptor A3 [K04268]
  S1PR1 (125098672): sphingosine 1-phosphate receptor 1 [K04288]
  S1PR3 (125083738): sphingosine 1-phosphate receptor 3 [K04290]
  S1PR2 (125084982): sphingosine 1-phosphate receptor 2 [K04292]
  S1PR4 (125087057): sphingosine 1-phosphate receptor 4 [K04293]
  S1PR5 (125084833): sphingosine 1-phosphate receptor 5 [K04295]
  GNA12 (125090604): guanine nucleotide-binding protein subunit alpha-12 [K04346]
  PPP2R2D (125084629): serine/threonine-protein phosphatase 2A 55 kDa regulatory subunit B delta isoform isoform X1 [K04354]
  PPP2R2A (125092893): serine/threonine-protein phosphatase 2A 55 kDa regulatory subunit B alpha isoform isoform X1 [K04354]
  PPP2R2C (125093522): serine/threonine-protein phosphatase 2A 55 kDa regulatory subunit B gamma isoform isoform X1 [K04354]
  PPP2R2B (125100707): serine/threonine-protein phosphatase 2A 55 kDa regulatory subunit B beta isoform isoform X1 [K04354]
  RAF1 (125108469): RAF proto-oncogene serine/threonine-protein kinase isoform X1 [K04366; EC 2.7.11.1]
  MAP2K1 (125105594): dual specificity mitogen-activated protein kinase kinase 1 isoform X1 [K04368; EC 2.7.12.2]
  MAP2K2 (125086704): dual specificity mitogen-activated protein kinase kinase 2 [K04369; EC 2.7.12.2]
  MAPK1 (125081690): mitogen-activated protein kinase 1 [K04371; EC 2.7.11.24]
  MAPK3 (125090203): mitogen-activated protein kinase 3 [K04371; EC 2.7.11.24]
  125080841: serine/threonine-protein phosphatase 2A catalytic subunit alpha isoform [K04382; EC 3.1.3.16]
  PPP2CB (125092347): serine/threonine-protein phosphatase 2A catalytic subunit beta isoform [K04382; EC 3.1.3.16]
  PPP2CA (125100552): serine/threonine-protein phosphatase 2A catalytic subunit alpha isoform [K04382; EC 3.1.3.16]
  RAC1 (125090900): ras-related C3 botulinum toxin substrate 1 [K04392]
  125101158: ras-related C3 botulinum toxin substrate 1-like [K04392]
  MAP3K5 (125103005): mitogen-activated protein kinase kinase kinase 5 [K04426; EC 2.7.11.25]
  MAPK8 (125084526): mitogen-activated protein kinase 8 isoform X1 [K04440; EC 2.7.11.24]
  MAPK10 (125093137): mitogen-activated protein kinase 10 isoform X1 [K04440; EC 2.7.11.24]
  MAPK9 (125099732): mitogen-activated protein kinase 9 isoform X1 [K04440; EC 2.7.11.24]
  125096321: mitogen-activated protein kinase 13-like [K04441; EC 2.7.11.24]
  MAPK14 (125101777): mitogen-activated protein kinase 14 isoform X1 [K04441; EC 2.7.11.24]
  MAPK13 (125103018): mitogen-activated protein kinase 13 [K04441; EC 2.7.11.24]
  MAPK12 (125106184): mitogen-activated protein kinase 12 isoform X1 [K04441; EC 2.7.11.24]
  MAPK11 (125106185): mitogen-activated protein kinase 11 isoform X1 [K04441; EC 2.7.11.24]
  TP53 (125087037): cellular tumor antigen p53 isoform X1 [K04451]
  AKT3 (125086439): RAC-gamma serine/threonine-protein kinase isoform X1 [K04456; EC 2.7.11.1]
  AKT2 (125089561): RAC-beta serine/threonine-protein kinase isoform X1 [K04456; EC 2.7.11.1]
  AKT1 (125104283): RAC-alpha serine/threonine-protein kinase [K04456; EC 2.7.11.1]
  RHOA (125080203): transforming protein RhoA [K04513]
  ROCK1 (125081945): rho-associated protein kinase 1 isoform X1 [K04514; EC 2.7.11.39]
  GNAI2 (125079775): guanine nucleotide-binding protein G(i) subunit alpha-2 [K04630]
  GNAI1 (125081463): guanine nucleotide-binding protein G(i) subunit alpha-1 [K04630]
  GNAI3 (125097631): guanine nucleotide-binding protein G(i) subunit alpha-3 [K04630]
  125083151: guanine nucleotide-binding protein G(q) subunit alpha [K04634]
  GNA13 (125087041): guanine nucleotide-binding protein subunit alpha-13 [K04639]
  CERS1 (125081927): ceramide synthase 1 [K04710; EC 2.3.1.299]
  DEGS1 (125086061): sphingolipid delta(4)-desaturase DES1 [K04712; EC 1.14.19.17, 1.14.18.5]
  DEGS2 (125103727): sphingolipid delta(4)-desaturase/C4-monooxygenase DES2 [K04712; EC 1.14.19.17, 1.14.18.5]
  SGMS1 (125085139): phosphatidylcholine:ceramide cholinephosphotransferase 1 isoform X1 [K04714; EC 2.7.8.27, 2.7.8.48, 3.1.4.62]
  SGMS2 (125093258): phosphatidylcholine:ceramide cholinephosphotransferase 2 [K04714; EC 2.7.8.27, 2.7.8.48, 3.1.4.62]
  SGPP1 (125104831): sphingosine-1-phosphate phosphatase 1 [K04716; EC 3.1.3.114]
  SGPP2 (125096034): sphingosine-1-phosphate phosphatase 2 isoform X1 [K04717; EC 3.1.3.114]
  SPHK1 (125086829): sphingosine kinase 1-like isoform X1 [K04718; EC 2.7.1.91]
  SPHK2 (125088644): sphingosine kinase 2 isoform X1 [K04718; EC 2.7.1.91]
  BID (125106056): BH3 interacting domain death agonist [K04726]
  RELA (125078405): transcription factor p65 isoform X1 [K04735]
  ABCC1 (125091052): multidrug resistance-associated protein 1 [K05665; EC 7.6.2.3]
  FYN (125103208): tyrosine-protein kinase Fyn isoform X1 [K05703; EC 2.7.10.2]
  PLCB2 (125105190): 1-phosphatidylinositol 4,5-bisphosphate phosphodiesterase beta-2 isoform X1 [K05858; EC 3.1.4.11]
  PLCB1 (125108695): LOW QUALITY PROTEIN: 1-phosphatidylinositol 4,5-bisphosphate phosphodiesterase beta-1-like [K05858; EC 3.1.4.11]
  PLCB4 (125108926): 1-phosphatidylinositol 4,5-bisphosphate phosphodiesterase beta-4 isoform X1 [K05858; EC 3.1.4.11]
  PLCB3 (125110237): 1-phosphatidylinositol 4,5-bisphosphate phosphodiesterase beta-3 [K05858; EC 3.1.4.11]
  PDPK1 (125090410): 3-phosphoinositide-dependent protein kinase 1 [K06276; EC 2.7.11.1]
  KRAS (125106241): GTPase KRas isoform X1 [K07827]
  NRAS (125098043): GTPase NRas [K07828]
  RAC2 (125107249): Ras-related C3 botulinum toxin substrate 2 [K07860]
  RAC3 (125086620): Ras-related C3 botulinum toxin substrate 3 [K07861]
  FCER1G (125085773): high affinity immunoglobulin epsilon receptor subunit gamma [K07983]
  FCER1A (125085951): high affinity immunoglobulin epsilon receptor subunit alpha [K08089]
  125079096: high affinity immunoglobulin epsilon receptor subunit beta-like isoform X1 [K08090]
  125079304: high affinity immunoglobulin epsilon receptor subunit beta-like isoform X1 [K08090]
  MS4A2 (125079606): high affinity immunoglobulin epsilon receptor subunit beta-like [K08090]
  GAB2 (125078469): GRB2-associated-binding protein 2 [K08091]
  PPP2R3B (125092240): serine/threonine-protein phosphatase 2A regulatory subunit B'' subunit beta-like isoform X1 [K11583]
  PPP2R3A (125104060): serine/threonine-protein phosphatase 2A regulatory subunit B'' subunit alpha isoform X1 [K11583]
  PPP2R3C (125104143): serine/threonine-protein phosphatase 2A regulatory subunit B'' subunit gamma [K11583]
  PPP2R5B (125078767): serine/threonine-protein phosphatase 2A 56 kDa regulatory subunit beta isoform [K11584]
  PPP2R5A (125086066): serine/threonine-protein phosphatase 2A 56 kDa regulatory subunit alpha isoform [K11584]
  PPP2R5D (125102373): serine/threonine-protein phosphatase 2A 56 kDa regulatory subunit delta isoform [K11584]
  PPP2R5E (125104126): serine/threonine-protein phosphatase 2A 56 kDa regulatory subunit epsilon isoform isoform X1 [K11584]
  PPP2R5C (125104827): serine/threonine-protein phosphatase 2A 56 kDa regulatory subunit gamma isoform isoform X1 [K11584]
  ASAH1 (125092241): acid ceramidase [K12348; EC 3.5.1.23]
  ASAH2 (125084947): neutral ceramidase-like isoform X1 [K12349; EC 3.5.1.23]
  SMPD1 (125079563): sphingomyelin phosphodiesterase [K12350; EC 3.1.4.12]
  SMPD2 (125102464): sphingomyelin phosphodiesterase 2-like [K12351; EC 3.1.4.12]
  NOS3 (125081326): nitric oxide synthase, endothelial isoform X1 [K13242; EC 1.14.13.39]
  ROCK2 (125108362): rho-associated protein kinase 2 isoform X1 [K17388; EC 2.7.11.39]
  PRKCE (125109503): protein kinase C epsilon type isoform X1 [K18050; EC 2.7.11.13]
  PRKCZ (125097025): protein kinase C zeta type isoform X1 [K18952; EC 2.7.11.13]
  NSMAF (125096907): factor associated with neutral sphingomyelinase activation [K18953]
  PRKCB (125090366): protein kinase C beta type [K19662; EC 2.7.11.13]
  PRKCG (125089171): protein kinase C gamma type [K19663; EC 2.7.11.13]
  CERS6 (125095680): ceramide synthase 6 isoform X1 [K23727; EC 2.3.1.291]
  CERS5 (125106796): ceramide synthase 5 isoform X1 [K23727; EC 2.3.1.291]
  CERS4 (125085893): ceramide synthase 4-like isoform X1 [K24621; EC 2.3.1.297]
  CERS2 (125097120): ceramide synthase 2 [K24621; EC 2.3.1.297]
  125106359: ceramide synthase 4-like [K24621; EC 2.3.1.297]
  CERS3 (125105651): ceramide synthase 3 isoform X1 [K24622; EC 2.3.1.297, 2.3.1.298]
  SPTSSB (125099890): serine palmitoyltransferase small subunit B [K26384]
